Glycogen biosynthesis in Aggregatibacter segnis ATCC 33393

Class: Glycan biosynthesis. Proteins placed by automatic annotation (unreviewed entries).

Member: glucose-1-phosphate adenylyltransferase (EC 2.7.7.27). Genes: glgC (HMPREF9064_0904, E6KXM2)
  alpha-D-glucose 1-phosphate + ATP + H(+) = ADP-alpha-D-glucose + diphosphate [RHEA:12120]
Member: starch synthase (EC 2.4.1.21). Genes: glgA (HMPREF9064_0905, E6KXM3)
  [(1->4)-alpha-D-glucosyl](n) + ADP-alpha-D-glucose = [(1->4)-alpha-D-glucosyl](n+1) + ADP + H(+) [RHEA:18189]
Other members. Genes: glgB (HMPREF9064_0902, E6KXM0)
